Photosynthesis > photophosphorylation > photosystem II > PS-II complex > component PsbW
Gossypium hirsutum, MapMan bin assignment (PLAZA 5.0)

Identifier: 1.1.1.2.11
Parent bin: Photosynthesis > photophosphorylation > photosystem II > PS-II complex

Genes assigned to this bin (8):
Gohir.A07G209400, Gohir.A08G188400, Gohir.A11G127700, Gohir.A11G248900, Gohir.D07G215500, Gohir.D08G206800, Gohir.D11G133100, Gohir.D11G259732
